Response to heavy metals

Organism: Physcomitrella patens
Source: Plant Reactome R-PPA-9618278; GO: response to abiotic stimulus (GO:0009628)

Inferred computationally, by protein orthology, from the curated rice pathway; names of forms and residue numbers follow that pathway's proteins.

Part of: Responses to stimuli: abiotic stimuli and stresses
Sub-pathways:
- Arsenic uptake and detoxification
- Response to Aluminum stress

Members (sub-pathways included) (21): LOC112273545, LOC112275694, LOC112277293, LOC112278969, LOC112279128, LOC112279552, LOC112280334, LOC112280538, LOC112280875, LOC112281051, LOC112281393, LOC112283900, LOC112285321, LOC112289330, LOC112289331, LOC112289390, LOC112289579, LOC112290166, LOC112290608, LOC112292167, LOC112292370